EMBL GEMs Marinomonas profundimaris D104: Lysine metabolism
Organism: Marinomonas profundimaris D104
16 reactions and 8 genes.
The model file names no subsystems; reactions are grouped by the subsystem or pathway that their identifiers have in BiGG, VMH, KEGG or MetaCyc, so a group may be only a fragment of its pathway.

1. Lysine oxygenase (LYSMO), EC 1.13.12.2
   L-Lysine + O2 → CO2 + H+ + H2O + 5-Aminopentanamide  (cytosol)

2. APENTAMAH, EC 3.5.1.30
   H2O + 5-Aminopentanamide → 5-Aminopentanoate + Ammonia  (cytosol)

3. 5-aminopentanoate:2-oxoglutarate aminotransferase (APTNAT), EC 2.6.1.48
   2-Oxoglutarate + 5-Aminopentanoate ⇌ L-Glutamate + 5-Oxopentanoate  (cytosol)
   Genes: WP_024024327.1

4. 2 aminoadipate transaminase (AATA), EC 2.6.1.39
   L-Glutamate + 2 Oxoadipate ⇌ 2-Oxoglutarate + L 2 Aminoadipate  (cytosol)

5. D Lysine2 oxoglutarate aminotransferase (DLYSOXGAT)
   2-Oxoglutarate + D-Lysine ⇌ D-Glutamate + 6-Amino-2-oxohexanoate  (cytosol)

6. PPD2CSPp spontaneous cyclization reaction (AOXHEXCYCL)
   6-Amino-2-oxohexanoate ⇌ H2O + Delta1-Piperideine-2-carboxylate  (cytosol)

7. L PipecolateNADP 2 oxidoreductase (1PPDCRc), EC 1.5.1.21
   H+ + Nicotinamide adenine dinucleotide phosphate - reduced + Delta1-Piperideine-2-carboxylate → Nicotinamide adenine dinucleotide phosphate + L-Pipecolate  (cytosol)

8. L Pipecolateoxygen 1 6 oxidoreductase (LPCOXc), EC 1.5.3.7
   O2 + L-Pipecolate → H+ + Hydrogen peroxide + 2,3,4,5-Tetrahydropyridine-2-carboxylate  (cytosol)
   Genes: WP_024023673.1

9. AAPSAS (AADSACYCL), EC 1.2.1.31, 1.4.1.18
   H+ + H2O + 2,3,4,5-Tetrahydropyridine-2-carboxylate ⇌ L 2 Aminoadipate 6 semialdehyde  (cytosol)

10. L-aminoadipate-semialdehyde dehydrogenase (NADH) (AASAD3), EC 1.2.1.31
   H2O + Nicotinamide adenine dinucleotide + L 2 Aminoadipate 6 semialdehyde → 2 H+ + Nicotinamide adenine dinucleotide - reduced + L 2 Aminoadipate  (cytosol)
   Genes: WP_024023674.1

11. Glutarate-semialdehyde:NAD+ oxidoreductase (OXPTNDH), EC 1.2.1.20
   H2O + Nicotinamide adenine dinucleotide + 5-Oxopentanoate → 2 H+ + Nicotinamide adenine dinucleotide - reduced + Glutarate  (cytosol)
   Genes: WP_024024328.1 or WP_024024803.1

12. Glutaryl-CoA synthetase (GLCOAS), EC 6.2.1.6
   ATP + Coenzyme A + Glutarate → ADP + Phosphate + Glutaryl-CoA  (cytosol)
   Genes: WP_024022597.1

13. Glutaryl-CoA dehydrogenase (citosol) (GLUTCOADHc), EC 1.3.99.7
   Flavin adenine dinucleotide oxidized + H+ + Glutaryl-CoA → Crotonoyl-CoA + CO2 + Flavin adenine dinucleotide reduced  (cytosol)

14. Lysine racemase (LYSRC), EC 5.1.1.9
   L-Lysine ⇌ D-Lysine  (cytosol)

15. 2 Oxoadipatelipoamde 2 oxidoreductase decarboxylating and acceptor succinylating (OXOADLR), EC 1.2.4.2
   H+ + 2 Oxoadipate + Lipoamide → CO2 + S-Glutaryldihydrolipoamide  (cytosol)
   Genes: WP_024022594.1

16. Glutaryl CoAdihydrolipoamide S succinyltransferase (GLCOASYNT), EC 2.3.1.61
   Coenzyme A + S-Glutaryldihydrolipoamide → Dihydrolipoamide + Glutaryl-CoA  (cytosol)
   Genes: WP_024022593.1

Genes: WP_024023674.1, WP_024024327.1, WP_024022597.1, WP_024022593.1, WP_024023673.1, WP_024022594.1, WP_024024328.1, WP_024024803.1